One subsystem of 7998 (GEMsforTrophicLevels), a genome-scale metabolic model of Ictalurus punctatus: 68 reactions and 68 genes.

reaction | equation | compartment | EC | gene rule | PMID
HMR_0457 | ATP + glycerate → 3-phospho-D-glycerate + ADP + H+ | cytosol | 2.7.1.31 | ENSIPUG00000000957 | 16753811, 216417, 2537226, 6252205
HMR_3839 | 3-phospho-D-glycerate + NAD+ ⇌ 3-phosphonooxypyruvate + H+ + NADH | cytosol | 1.1.1.95 | ENSIPUG00000010336 or ENSIPUG00000022213 | 14645240
HMR_3841 | 3-phosphonooxypyruvate + glutamate ⇌ 3-phosphoserine + AKG | cytosol | 2.6.1.52 | ENSIPUG00000020490 | 12633500, 6089514
HMR_3843 | 3-phosphoserine + H2O → Pi + serine | cytosol | 3.1.3.3 | ENSIPUG00000007821 or ENSIPUG00000013313 | 4307821
HMR_3845 | serine + THF ⇌ 5,10-methylene-THF + glycine + H2O | cytosol | 2.1.2.1 | ENSIPUG00000017041 | 10762066, 6821365, 8505317
HMR_3901 | glycine + SAM → H+ + SAH + sarcosine | cytosol | 2.1.1.20 | ENSIPUG00000009695 | 9597750
N, N-Dimethylglycine:Electron-Transfer Flavoprotein Oxidoreductase (Demethylating) | formaldehyde + H+ + NADPH + sarcosine ⇌ dimethylglycine + H2O + NADP+ | cytosol | 1.5.8.4 | ENSIPUG00000007337 or ENSIPUG00000014172 | -
HMR_4582 | arginine + glycine ⇌ guanidinoacetate + ornithine | cytosol | 2.1.4.1 | ENSIPUG00000017134 | 15465786, 9148748
Formation of Hexanoyl-Glycine | glycine + hexanoyl-CoA → CoA + H+ + Hexanoyl-Glycine | cytosol | 2.3.1.13 | ENSIPUG00000008107 or ENSIPUG00000008122 or ENSIPUG00000017827 or ENSIPUG00000017857 or ENSIPUG00000018004 or ENSIPUG00000018900 or ENSIPUG00000018917 or ENSIPUG00000018921 | 500826, 8283379, 22133302, 8725270
Formation of Suberyl-Glycine | glycine + Suberyl Coenzyme A → CoA + H+ + Suberyl-Glycine | cytosol | 2.3.1.13 | ENSIPUG00000008107 or ENSIPUG00000008122 or ENSIPUG00000017827 or ENSIPUG00000017857 or ENSIPUG00000018004 or ENSIPUG00000018900 or ENSIPUG00000018917 or ENSIPUG00000018921 | 2775902, 947635
L-allo-threonine acetaldehyde-lyase (glycine-forming) | L-Allothreonine ⇌ acetaldehyde + glycine | cytosol | 4.1.2.48, 4.1.2.49 | - | -
HMR_3883 | serine → H+ + NH3 + pyruvate | cytosol | 4.3.1.17, 4.3.1.19 | ENSIPUG00000011383 or ENSIPUG00000020866 | 4433562
HMR_4198 | pyruvate + serine → alanine + hydroxypyruvate | cytosol | 2.6.1.51 | ENSIPUG00000013743 or ENSIPUG00000017517 | 10347152, 6469715
HMR_4199 | H2O + N-acetyl-L-alanine ⇌ acetate + alanine | cytosol | 3.5.1.14 | ENSIPUG00000019374 | 9518469
HMR_4937 | alanine + GSH ⇌ cys-gly + gamma-L-glutamyl-L-alanine | cytosol | 2.3.2.2 | ENSIPUG00000009717 or ENSIPUG00000012153 or ENSIPUG00000015865 or ENSIPUG00000021661 or ENSIPUG00000021689 or ENSIPUG00000021738 or ENSIPUG00000024684 or ENSIPUG00000024692 | 7892271
HMR_4466 | hydroxypyruvate → 2-hydroxy-3-oxopropanoate | cytosol | 5.3.1.22 | ENSIPUG00000015311 | -
HMR_4200 | serine → dehydroalanine + H2O | cytosol | 4.3.1.17, 4.3.1.19 | ENSIPUG00000011383 or ENSIPUG00000020866 | 4433562
HMR_3974 | dehydroalanine + H2O → H+ + NH3 + pyruvate | cytosol | 4.3.1.17, 4.3.1.19 | ENSIPUG00000011383 or ENSIPUG00000020866 | 15618015, 4156834
HMR_0460 | ATP + glycerate → 3-phospho-D-glycerate + ADP + H+ | mitochondria | 2.7.1.31 | ENSIPUG00000000957 | 16753811, 216417, 2537226, 6252205
HMR_3750 | CoA + H+ + isobutyrylglycine ⇌ glycine + isobutyryl-CoA | mitochondria | 2.3.1.13 | ENSIPUG00000008107 or ENSIPUG00000008122 or ENSIPUG00000017827 or ENSIPUG00000017857 or ENSIPUG00000018004 or ENSIPUG00000018900 or ENSIPUG00000018917 or ENSIPUG00000018921 | 3707752
HMR_3771 | CoA + H+ + isovalerylglycine ⇌ glycine + isovaleryl-CoA | mitochondria | 2.3.1.13 | ENSIPUG00000008107 or ENSIPUG00000008122 or ENSIPUG00000017827 or ENSIPUG00000017857 or ENSIPUG00000018004 or ENSIPUG00000018900 or ENSIPUG00000018917 or ENSIPUG00000018921 | 3707752
HMR_3772 | 3-methylcrotonoylglycine + CoA + H+ ⇌ 3-methylcrotonyl-CoA + glycine | mitochondria | 2.3.1.13 | ENSIPUG00000008107 or ENSIPUG00000008122 or ENSIPUG00000017827 or ENSIPUG00000017857 or ENSIPUG00000018004 or ENSIPUG00000018900 or ENSIPUG00000018917 or ENSIPUG00000018921 | 657530, 11406611
HMR_3770 | 3-methylcrotonyl-CoA + FADH2 ⇌ FAD + isovaleryl-CoA | mitochondria | 1.3.8.5 | ENSIPUG00000002210 | -
HMR_3782 | 2-methylbutyryl-CoA + glycine ⇌ 2-methylbutyrylglycine + CoA + H+ | mitochondria | 2.3.1.13 | ENSIPUG00000008107 or ENSIPUG00000008122 or ENSIPUG00000017827 or ENSIPUG00000017857 or ENSIPUG00000018004 or ENSIPUG00000018900 or ENSIPUG00000018917 or ENSIPUG00000018921 | 3707752
HMR_3847 | CoA + L-2-amino-3-oxobutanoic acid ⇌ acetyl-CoA + glycine | mitochondria | 2.3.1.29 | ENSIPUG00000004446 | -
HMR_3794 | CoA + H+ + N-acetyl-L-alanine ⇌ acetyl-CoA + alanine | mitochondria | 2.3.1.1 | ENSIPUG00000002846 | 12594532, 12459178
Acetylation of Glycine | acetyl-CoA + glycine → CoA + H+ + Acetyl-Glycine | mitochondria | - | - | 24816252
Acetylation of Threonine | acetyl-CoA + threonine → CoA + H+ + Acetyl-Threonine | mitochondria | - | - | 24816252
Acetylation of Homoserine | acetyl-CoA + homoserine → CoA + H+ + Acetylhomoserine | mitochondria | - | - | 24816252
HMR_4788 | alanine + glyoxalate → glycine + pyruvate | mitochondria | 2.6.1.44 | ENSIPUG00000013743 or ENSIPUG00000016201 or ENSIPUG00000017517 | -
HMR_3939 | 2-amino-3-oxoadipate + CoA ⇌ glycine + succinyl-CoA | mitochondria | 2.3.1.37 | ENSIPUG00000001269 or ENSIPUG00000001291 or ENSIPUG00000002878 or ENSIPUG00000009700 | 7592562
HMR_4742 | glycine + H+ + succinyl-CoA → 5-aminolevulinate + CO2 + CoA | mitochondria | 2.3.1.37 | ENSIPUG00000001269 or ENSIPUG00000001291 or ENSIPUG00000002878 or ENSIPUG00000009700 | 7592562
HMR_4792 | 5,10-methylene-THF + glycine + H2O ⇌ serine + THF | mitochondria | 2.1.2.1 | ENSIPUG00000023855 | 10762066, 6821365, 8505317
HMR_8434 | S-aminomethyldihydrolipoamide + THF → 5,10-methylene-THF + dihydrolipoamide + H+ + NH3 | mitochondria | 1.8.1.4, 2.1.2.10 | ENSIPUG00000007178 and ENSIPUG00000014183 and ENSIPUG00000019876 | -
HMR_6409 | H+ + lipoamide + NADH ⇌ dihydrolipoamide + NAD+ | mitochondria | 1.8.1.4, 2.1.2.10 | ENSIPUG00000007178 and ENSIPUG00000014183 and ENSIPUG00000019876 | 2643922
HMR_8436 | S-aminomethyldihydrolipoylprotein + THF → 5,10-methylene-THF + dihydrolipoylprotein + H+ + NH3 | mitochondria | 1.8.1.4, 2.1.2.10 | ENSIPUG00000007178 and ENSIPUG00000014183 and ENSIPUG00000019876 | -
HMR_8437 | H+ + lipoylprotein + NADH ⇌ dihydrolipoylprotein + NAD+ | mitochondria | 1.8.1.4, 2.1.2.10 | ENSIPUG00000007178 and ENSIPUG00000014183 and ENSIPUG00000019876 | -
HMR_8433 | glycine + H+ + lipoamide → CO2 + S-aminomethyldihydrolipoamide | mitochondria | 1.8.1.4, 2.1.2.10 | ENSIPUG00000007178 and ENSIPUG00000014183 and ENSIPUG00000019876 | -
HMR_8435 | glycine + H+ + lipoylprotein → CO2 + S-aminomethyldihydrolipoylprotein | mitochondria | 1.4.4.2 | ENSIPUG00000007178 and ENSIPUG00000014183 and ENSIPUG00000019876 | -
Formation of Propionyl-Glycine | glycine + propanoyl-CoA ⇌ CoA + H+ + Propionyl-Glycine | mitochondria | 2.3.1.13 | ENSIPUG00000008107 or ENSIPUG00000008122 or ENSIPUG00000017827 or ENSIPUG00000017857 or ENSIPUG00000018004 or ENSIPUG00000018900 or ENSIPUG00000018917 or ENSIPUG00000018921 | -
Formation of Tiglylglycine | glycine + tiglyl-CoA ⇌ CoA + H+ + Tiglyl Glycine | mitochondria | 2.3.1.13 | ENSIPUG00000008107 or ENSIPUG00000008122 or ENSIPUG00000017827 or ENSIPUG00000017857 or ENSIPUG00000018004 or ENSIPUG00000018900 or ENSIPUG00000018917 or ENSIPUG00000018921 | -
HMR_3752 | FADH2 + methacrylyl-CoA ⇌ FAD + isobutyryl-CoA | mitochondria | 1.3.8.5 | ENSIPUG00000002210 | -
HMR_3784 | 2-methylbutyryl-CoA + FAD ⇌ FADH2 + tiglyl-CoA | mitochondria | 1.3.8.5 | ENSIPUG00000002210 | -
HMR_3849 | H2O + O2 + sarcosine → formaldehyde + glycine + H2O2 | peroxisome | 1.5.3.1, 1.5.99.1 | ENSIPUG00000006072 or ENSIPUG00000020519 | -
HMR_4789 | glycine + H2O + O2 → glyoxalate + H+ + H2O2 + NH3 | peroxisome | 1.4.3.3 | ENSIPUG00000021057 | -
HMR_4791 | alanine + glyoxalate → glycine + pyruvate | peroxisome | 2.6.1.44 | ENSIPUG00000013743 or ENSIPUG00000017517 | -
HMR_4467 | pyruvate + serine → alanine + hydroxypyruvate | peroxisome | 2.6.1.51 | ENSIPUG00000013743 or ENSIPUG00000017517 | -
HMR_3852 | aminoacetone + H2O + O2 → H+ + H2O2 + methylglyoxal + NH3 | cytosol | 1.4.3.21 | ENSIPUG00000010118 | -
HMR_3856 | H+ + methylglyoxal + NADH → D-lactaldehyde + NAD+ | cytosol | 1.1.1.79, 1.1.1.81 | ENSIPUG00000003223 | -
HMR_3860 | H+ + L-2-amino-3-oxobutanoic acid → aminoacetone + CO2 | mitochondria | - | - | -
HMR_4584 | ATP + creatine ⇌ ADP + creatine-phosphate + H+ | cytosol | 2.7.3.2 | ENSIPUG00000000834 or ENSIPUG00000002321 or ENSIPUG00000003307 or ENSIPUG00000003503 or ENSIPUG00000004569 or ENSIPUG00000005495 or ENSIPUG00000006893 or ENSIPUG00000011280 or ENSIPUG00000017754 or ENSIPUG00000018864 | -
HMR_4696 | choline + NAD+ → betaine_aldehyde + H+ + NADH | cytosol | 1.1.99.1 | ENSIPUG00000024382 | -
HMR_4697 | betaine_aldehyde + H2O + NAD+ → betaine + 2 H+ + NADH | cytosol | 1.2.1.8 | ENSIPUG00000002666 | 10505788, 7646513
HMR_4699 | betaine + homocysteine → dimethylglycine + methionine | cytosol | 2.1.1.5 | ENSIPUG00000014231 | -
HMR_4698 | betaine_aldehyde + H2O + NADP+ → betaine + 2 H+ + NADPH | cytosol | 1.2.1.8 | ENSIPUG00000002666 | 10505788, 7646513
HMR_8439 | dimethylglycine + FAD + H2O → FADH2 + formaldehyde + sarcosine | mitochondria | 1.5.8.4 | ENSIPUG00000014172 | -
HMR_8441 | choline + FAD → betaine_aldehyde + FADH2 | mitochondria | 1.1.99.1 | ENSIPUG00000024382 | -
HMR_8440 | betaine_aldehyde + H2O + NAD+ → betaine + 2 H+ + NADH | mitochondria | 1.2.1.8 | ENSIPUG00000002666 | -
HMR_9718 | ATP + homoserine → ADP + H+ + O-phospho-L-homoserine | cytosol | 2.7.1.39 | - | -
HMR_9486 | H2O + O-phospho-L-homoserine → Pi + threonine | cytosol | 4.2.3.1 | ENSIPUG00000003535 | -
HMR_4284 | threonine → acetaldehyde + glycine | cytosol | - | - | -
HMR_4348 | threonine → 2-oxobutyrate + H+ + NH3 | cytosol | 4.3.1.19 | ENSIPUG00000011383 or ENSIPUG00000020866 | -
HMR_8442 | 2-oxobutyrate + CoA + NAD+ → CO2 + NADH + propanoyl-CoA | cytosol | 1.2.7.2 | - | -
L-threonine:NAD+ oxidoreductase | NAD+ + threonine ⇌ H+ + NADH + L-2-amino-3-oxobutanoic acid | cytosol | 1.1.1.103 | - | -
HMR_5392 | 6 ATP + 6 glutamate + THF → 6 ADP + 6 H+ + 6 Pi + THF-hexaglutamate | cytosol | 6.3.2.17 | ENSIPUG00000021134 | 16859665, 2645826, 2695555, 7027025, 7142207
HMR_5393 | 6 H2O + THF-hexaglutamate → 6 glutamate + THF | cytosol | 3.4.19.9 | ENSIPUG00000009249 | 12909365, 16859665
HMR_7702 | glyoxalate + H+ + NADPH ⇌ glycolate + NADP+ | cytosol | 1.1.1.79, 1.1.1.81 | ENSIPUG00000003223 | -
HMR_7703 | glycolate + O2 → glyoxalate + H2O2 | cytosol | 1.1.3.15 | ENSIPUG00000003534 or ENSIPUG00000004677 | -

Genes: ENSIPUG00000000957, ENSIPUG00000008107, ENSIPUG00000008122, ENSIPUG00000017827, ENSIPUG00000017857, ENSIPUG00000018004, ENSIPUG00000018900, ENSIPUG00000018917, ENSIPUG00000018921, ENSIPUG00000002210, ENSIPUG00000002846, ENSIPUG00000010336, ENSIPUG00000022213, ENSIPUG00000020490, ENSIPUG00000007821, ENSIPUG00000013313, ENSIPUG00000017041, ENSIPUG00000004446, ENSIPUG00000006072, ENSIPUG00000020519, ENSIPUG00000010118, ENSIPUG00000003223, ENSIPUG00000011383, ENSIPUG00000020866, ENSIPUG00000009695, ENSIPUG00000001269, ENSIPUG00000001291, ENSIPUG00000002878, ENSIPUG00000009700, ENSIPUG00000013743, ENSIPUG00000017517, ENSIPUG00000019374, ENSIPUG00000015311, ENSIPUG00000017134, ENSIPUG00000000834, ENSIPUG00000002321, ENSIPUG00000003307, ENSIPUG00000003503, ENSIPUG00000004569, ENSIPUG00000005495, ENSIPUG00000006893, ENSIPUG00000011280, ENSIPUG00000017754, ENSIPUG00000018864, ENSIPUG00000024382, ENSIPUG00000002666, ENSIPUG00000014231, ENSIPUG00000007337, ENSIPUG00000014172, ENSIPUG00000016201, ENSIPUG00000021057, ENSIPUG00000023855, ENSIPUG00000009717, ENSIPUG00000012153, ENSIPUG00000015865, ENSIPUG00000021661, ENSIPUG00000021689, ENSIPUG00000021738, ENSIPUG00000024684, ENSIPUG00000024692, ENSIPUG00000021134, ENSIPUG00000009249, ENSIPUG00000007178, ENSIPUG00000014183, ENSIPUG00000019876, ENSIPUG00000003534, ENSIPUG00000004677, ENSIPUG00000003535

Subsystem: Glycine, serine and threonine metabolism